MapMan bin: Protein modification > phosphorylation > protein serine/threonine phosphatase superfamily > PPM/PP2C Mn/Mg-dependent phosphatase families > clade H phosphatase
Species: Hordeum vulgare
Database: MapMan bin assignment (PLAZA 5.0)
Identifier: 18.4.25.2.8
Parent bin: Protein modification > phosphorylation > protein serine/threonine phosphatase superfamily > PPM/PP2C Mn/Mg-dependent phosphatase families

Genes assigned to this bin (6):
Horvu_MOREX_2H01G098600 Horvu_MOREX_2H01G471900 Horvu_MOREX_3H01G274900 Horvu_MOREX_4H01G298200 Horvu_MOREX_5H01G396300 Horvu_MOREX_6H01G295900
